Purine metabolism - Marinomonas posidonica
KEGG pathway mpc00230
Organism: Marinomonas posidonica (Prokaryotes > Bacteria > other Gammaproteobacteria > Marinomonas)
Derived from the reference map by orthology, which does not show that the pathway is active here.
Only part of this genome's gene assignments is listed here.
Class: Metabolism > Nucleotide metabolism

Adenine ribonucleotide biosynthesis, IMP => ADP,ATP (module M00049, complete in this genome):
(1) IMP => N6-(1,2-Dicarboxyethyl)-AMP. GTP + IMP + L-Aspartate <=> GDP + Orthophosphate + N6-(1,2-Dicarboxyethyl)-AMP (R01135, EC 6.3.4.4). Catalysed by adenylosuccinate synthase: Mar181_1444.
(2) N6-(1,2-Dicarboxyethyl)-AMP => AMP. Reaction R01083.
(3) AMP <=> ADP. ATP + AMP <=> 2 ADP (R00127, EC 2.7.4.3). Catalysed by adenylate kinase: Mar181_2647.
(4) ADP <=> ATP. Reaction R00331.

Guanine ribonucleotide degradation, GMP => Urate (module M00959, partly present):
(1) GMP => Guanosine. Reaction R01227.
(2) Guanosine <=> Guanine. Guanosine + Orthophosphate <=> Guanine + alpha-D-Ribose 1-phosphate (R02147, EC 2.4.2.1). Catalysed by purine-nucleoside/S-methyl-5'-thioadenosine phosphorylase / adenosine deaminase: Mar181_0693; purine/pyrimidine-nucleoside phosphorylase: Mar181_2110.
(3) Guanine => Xanthine. Guanine + H2O <=> Xanthine + Ammonia (R01676, EC 3.5.4.3). Catalysed by guanine deaminase: Mar181_2135.
(4) Xanthine => Urate. Xanthine + NAD+ + H2O <=> Urate + NADH + H+ (R02103, EC 1.17.1.4). Catalysed by xanthine dehydrogenase large subunit: Mar181_1395.

Further reactions:
- 5'-Phosphoribosylglycinamide => 5'-Phosphoribosyl-N-formylglycinamide. 10-Formyltetrahydrofolate + 5'-Phosphoribosylglycinamide <=> Tetrahydrofolate + 5'-Phosphoribosyl-N-formylglycinamide (R04325, EC 2.1.2.2). Catalysed by phosphoribosylglycinamide formyltransferase 1: Mar181_1259.
- Adenosine => Inosine. Adenosine + H2O <=> Inosine + Ammonia (R01560, EC 3.5.4.4). Catalysed by purine-nucleoside/S-methyl-5'-thioadenosine phosphorylase / adenosine deaminase: Mar181_0693.
- Inosine <=> Hypoxanthine. Inosine + Orthophosphate <=> Hypoxanthine + alpha-D-Ribose 1-phosphate (R01863, EC 2.4.2.1). Catalysed by purine-nucleoside/S-methyl-5'-thioadenosine phosphorylase / adenosine deaminase: Mar181_0693; purine/pyrimidine-nucleoside phosphorylase: Mar181_2110.
- Hypoxanthine => Xanthine. Hypoxanthine + NAD+ + H2O <=> Xanthine + NADH + H+ (R01768, EC 1.17.1.4). Catalysed by xanthine dehydrogenase large subunit: Mar181_1395.
- 5-Hydroxyisourate => 5-Hydroxy-2-oxo-4-ureido-2,5-dihydro-1H-imidazole-5-carboxylate. 5-Hydroxyisourate + H2O <=> 5-Hydroxy-2-oxo-4-ureido-2,5-dihydro-1H-imidazole-5-carboxylate (R06601, EC 3.5.2.17). Catalysed by 5-hydroxyisourate hydrolase: Mar181_1374.
- dAMP <=> dADP. ATP + dAMP <=> ADP + dADP (R01547, EC 2.7.4.3). Catalysed by adenylate kinase: Mar181_2647.
- Inosine <=> IMP. ATP + Inosine <=> ADP + IMP (R01131, EC 2.7.1.73). Catalysed by inosine kinase: Mar181_2553.
- Adenosine <=> Adenine. Adenosine + Orthophosphate <=> Adenine + alpha-D-Ribose 1-phosphate (R01561, EC 2.4.2.1). Catalysed by purine-nucleoside/S-methyl-5'-thioadenosine phosphorylase / adenosine deaminase: Mar181_0693; purine/pyrimidine-nucleoside phosphorylase: Mar181_2110.
- Xanthosine <=> Xanthine. Xanthosine + Orthophosphate <=> Xanthine + alpha-D-Ribose 1-phosphate (R02297, EC 2.4.2.1). Catalysed by purine/pyrimidine-nucleoside phosphorylase: Mar181_2110.
- (S)-Allantoin <=> (R)(-)-Allantoin (R03925, EC 5.1.99.3). Catalysed by allantoin racemase: Mar181_1811.
- Oxamate => Oxalate + Ammonia. Oxamate + H2O <=> Oxalate + Ammonia (R11617, EC 3.5.1.126). Catalysed by oxamate amidohydrolase: Mar181_3104.
- ADP => dADP. dADP + Thioredoxin disulfide + H2O <=> Thioredoxin + ADP (R02017, EC 1.17.4.1). Catalysed by ribonucleoside-diphosphate reductase alpha chain: Mar181_1065; ribonucleoside-diphosphate reductase beta chain: Mar181_1064.
- ATP => 3',5'-Cyclic AMP. ATP <=> 3',5'-Cyclic AMP + Diphosphate (R00089, EC 4.6.1.1). Catalysed by adenylate cyclase: Mar181_2596.
- GMP <=> Guanosine. ATP + Guanosine <=> ADP + GMP (R01228, EC 2.7.1.73). Catalysed by inosine kinase: Mar181_2553.
- GDP => dGDP. dGDP + Thioredoxin disulfide + H2O <=> GDP + Thioredoxin (R02019, EC 1.17.4.1). Catalysed by ribonucleoside-diphosphate reductase alpha chain: Mar181_1065; ribonucleoside-diphosphate reductase beta chain: Mar181_1064.
- GTP => 3',5'-Cyclic GMP. GTP <=> 3',5'-Cyclic GMP + Diphosphate (R00434, EC 4.6.1.1). Catalysed by adenylate cyclase: Mar181_2596.
- ITP => IDP. ITP + H2O <=> IDP + Orthophosphate (R00719, EC 3.6.1.73). Catalysed by inosine/xanthosine triphosphatase: Mar181_1708.
- 2',3'-Cyclic AMP => 3'-AMP. 2',3'-Cyclic AMP + H2O <=> 3'-AMP (R03537, EC 3.1.4.16). Catalysed by 2',3'-cyclic-nucleotide 2'-phosphodiesterase / 3'-nucleotidase: Mar181_3183.
- 3'-AMP => Adenosine. 3'-AMP + H2O <=> Adenosine + Orthophosphate (R01562, EC 3.1.3.6). Catalysed by 2',3'-cyclic-nucleotide 2'-phosphodiesterase / 3'-nucleotidase: Mar181_3183.
- 2',3'-Cyclic GMP => Guanosine 3'-phosphate. 2',3'-Cyclic GMP + H2O <=> Guanosine 3'-phosphate (R05135, EC 3.1.4.16). Catalysed by 2',3'-cyclic-nucleotide 2'-phosphodiesterase / 3'-nucleotidase: Mar181_3183.
- Guanosine 3'-phosphate => Guanosine. Guanosine 3'-phosphate + H2O <=> Guanosine + Orthophosphate (R02148, EC 3.1.3.6). Catalysed by 2',3'-cyclic-nucleotide 2'-phosphodiesterase / 3'-nucleotidase: Mar181_3183.
- Sulfate => Adenylyl sulfate. ATP + Sulfate <=> Diphosphate + Adenylyl sulfate (R00529, EC 2.7.7.4). Catalysed by sulfate adenylyltransferase subunit 1: Mar181_1773.

Modules complete in this genome:
- De novo purine biosynthesis, PRPP + glutamine => IMP (M00048)
- Adenine ribonucleotide biosynthesis, IMP => ADP,ATP (M00049)
